Organism: Magnusiomyces paraingens. Proteins placed by automatic annotation (unreviewed entries).

Member: phosphatidylethanolamine N-methyltransferase (EC 2.1.1.17). Genes: SAPINGB_P001124 (A0A5E8B456)
  a 1,2-diacyl-sn-glycero-3-phosphoethanolamine + S-adenosyl-L-methionine = a 1,2-diacyl-sn-glycero-3-phospho-N-methylethanolamine + S-adenosyl-L-homocysteine + H(+) [RHEA:11164]
Member: phosphatidyl-N-methylethanolamine N-methyltransferase (EC 2.1.1.71). Genes: SAPINGB_P003733 (A0A5E8BYC0)
  a 1,2-diacyl-sn-glycero-3-phospho-N-methylethanolamine + S-adenosyl-L-methionine = a 1,2-diacyl-sn-glycero-3-phospho-N,N-dimethylethanolamine + S-adenosyl-L-homocysteine + H(+) [RHEA:32735]
  a 1,2-diacyl-sn-glycero-3-phospho-N,N-dimethylethanolamine + S-adenosyl-L-methionine = a 1,2-diacyl-sn-glycero-3-phosphocholine + S-adenosyl-L-homocysteine + H(+) [RHEA:32739]

Pathway: phosphatidylcholine biosynthesis (phospholipid metabolism) in Magnusiomyces paraingens.
